Fatty acid biosynthesis in Francisella tularensis subsp. tularensis SCHU S4

Class: Lipid metabolism. Proteins placed by automatic annotation (unreviewed entries).

Member: enoyl-[acyl-carrier-protein] reductase (NADH) (EC 1.3.1.9). Genes: fabI (FTT_0782, Q5NGQ3)
  a 2,3-saturated acyl-[ACP] + NAD(+) = a (2E)-enoyl-[ACP] + NADH + H(+) [RHEA:10240]
Member: beta-ketoacyl-[acyl-carrier-protein] synthase III (EC 2.3.1.180). Genes: fabH (FTT_1373, Q5NF70)
  malonyl-[ACP] + acetyl-CoA + H(+) = 3-oxobutanoyl-[ACP] + CO2 + CoA [RHEA:12080]
Member: 3-oxoacyl-[acyl-carrier-protein] reductase (EC 1.1.1.100). Genes: fabG (FTT_1375, Q5NF68)
  a (3R)-hydroxyacyl-[ACP] + NADP(+) = a 3-oxoacyl-[ACP] + NADPH + H(+) [RHEA:17397]
Member: beta-ketoacyl-[acyl-carrier-protein] synthase I (EC 2.3.1.41); beta-ketoacyl-[acyl-carrier-protein] synthase II (EC 2.3.1.179). Genes: fabF (FTT_1377, Q5NF66)
  a fatty acyl-[ACP] + malonyl-[ACP] + H(+) = a 3-oxoacyl-[ACP] + holo-[ACP] + CO2 [RHEA:22836]
  (9Z)-hexadecenoyl-[ACP] + malonyl-[ACP] + H(+) = 3-oxo-(11Z)-octadecenoyl-[ACP] + holo-[ACP] + CO2 [RHEA:55040]
Other members. Genes: acpP (FTT_1376, Q5NF67), accB (FTT_0472, Q5NHI2)
